L-proline degradation into L-glutamate in Shewanella sediminis HAW-EB3

Class: Amino-acid degradation. Proteins placed by automatic annotation (unreviewed entries).

Sub-pathway: L-glutamate from L-proline
Step 2 of 2: L-glutamate gamma-semialdehyde dehydrogenase (EC 1.2.1.88); proline dehydrogenase (EC 1.5.5.2). Genes: Ssed_3846 (A8G027)
  L-glutamate 5-semialdehyde + NAD(+) + H2O = L-glutamate + NADH + 2 H(+) [RHEA:30235]
  L-proline + a quinone = (S)-1-pyrroline-5-carboxylate + a quinol + H(+) [RHEA:23784]
